L-valine biosynthesis in Mangrovivirga cuniculi

Class: Amino-acid biosynthesis. Proteins placed by automatic annotation (unreviewed entries).

Sub-pathway: L-valine from pyruvate
Step 1 of 4: acetolactate synthase (EC 2.2.1.6). Genes: ilvB (DCC35_19350, A0A4D7JQ18), ilvN (DCC35_19355, A0A4D7KBE7)
  2 pyruvate + H(+) = (2S)-2-acetolactate + CO2 [RHEA:25249]
Step 3 of 4: dihydroxy-acid dehydratase (EC 4.2.1.9). Genes: ilvD (DCC35_19345, A0A4D7JX71)
  (2R)-2,3-dihydroxy-3-methylbutanoate = 3-methyl-2-oxobutanoate + H2O [RHEA:24809]
  (2R,3R)-2,3-dihydroxy-3-methylpentanoate = (S)-3-methyl-2-oxopentanoate + H2O [RHEA:27694]
Step 4 of 4: branched-chain-amino-acid transaminase (EC 2.6.1.42). Genes: ilvE (DCC35_19340, A0A4D7K1C6)
  L-valine + 2-oxoglutarate = 3-methyl-2-oxobutanoate + L-glutamate [RHEA:24813]
  L-leucine + 2-oxoglutarate = 4-methyl-2-oxopentanoate + L-glutamate [RHEA:18321]
  L-isoleucine + 2-oxoglutarate = (S)-3-methyl-2-oxopentanoate + L-glutamate [RHEA:24801]
Step 4 of 4: branched-chain-amino-acid transaminase (EC 2.6.1.42). Genes: DCC35_18080 (A0A4D7JVB5)
  L-valine + 2-oxoglutarate = 3-methyl-2-oxobutanoate + L-glutamate [RHEA:24813]
  L-isoleucine + 2-oxoglutarate = (S)-3-methyl-2-oxopentanoate + L-glutamate [RHEA:24801]
  L-leucine + 2-oxoglutarate = 4-methyl-2-oxopentanoate + L-glutamate [RHEA:18321]
